L-proline degradation into L-glutamate in Sulfitobacter delicatus

Class: Amino-acid degradation. Proteins placed by automatic annotation (unreviewed entries).

Sub-pathway: L-glutamate from L-proline
Step 2 of 2: L-glutamate gamma-semialdehyde dehydrogenase (EC 1.2.1.88); proline dehydrogenase (EC 1.5.5.2). Genes: SAMN04489759_10347 (A0A1G7NK68)
  L-glutamate 5-semialdehyde + NAD(+) + H2O = L-glutamate + NADH + 2 H(+) [RHEA:30235]
  L-proline + a quinone = (S)-1-pyrroline-5-carboxylate + a quinol + H(+) [RHEA:23784]
